Organism: Thermoflexus hugenholtzii JAD2. Proteins placed by automatic annotation (unreviewed entries).

Sub-pathway: menaquinol from 1,4-dihydroxy-2-naphthoate
Step 2 of 2: demethylmenaquinone methyltransferase (EC 2.1.1.163). Genes: menG (SAMN02746019_00001530, A0A212R402)
  a 2-demethylmenaquinol + S-adenosyl-L-methionine = a menaquinol + S-adenosyl-L-homocysteine + H(+) [RHEA:42640]

Not placed at a step:
Other members. Genes: SAMN02746019_00022030 (A0A212PXX5), SAMN02746019_00025800 (A0A212QMV2), SAMN02746019_00026270 (A0A212QNQ2)

Pathway: menaquinone biosynthesis (quinol/quinone metabolism) in Thermoflexus hugenholtzii JAD2.
